A KEGG organism pathway
Organism: Clostridium scatologenes (Prokaryotes > Bacteria > Clostridia > Clostridium)
The steps and any description are KEGG's general ones. This genome's genes are matched to them by orthology.

Genes
* CSCA_5172: RNA binding S1 domain protein [K02945]
* CSCA_2792: ribosomal protein S2 [K02967]
* CSCA_4292: ribosomal protein S3 [K02982]
* CSCA_4314: ribosomal protein S4 [K02986]
* CSCA_4303: ribosomal protein S5 [K02988]
* CSCA_4143: ribosomal protein S6 [K02990]
* CSCA_4282: ribosomal protein S7 [K02992]
* CSCA_4300: ribosomal protein S8 [K02994]
* CSCA_4322: ribosomal protein S9 [K02996]
* CSCA_4285: ribosomal protein S10 [K02946]
* CSCA_4313: ribosomal protein S11 [K02948]
* CSCA_4281: ribosomal protein S12 [K02950]
* CSCA_4312: ribosomal protein S13 [K02952]
* CSCA_4299: ribosomal protein S14 [K02954]
* CSCA_2774: ribosomal protein S15 [K02956]
* CSCA_2807: ribosomal protein S16 [K02959]
* CSCA_4295: ribosomal protein S17 [K02961]
* CSCA_4145: ribosomal protein S18 [K02963]
* CSCA_4290: ribosomal protein S19 [K02965]
* CSCA_3543: ribosomal protein S20 [K02968]
* CSCA_3529: 30S ribosomal protein S21 [K02970]
* CSCA_4275: ribosomal protein L1 [K02863]
* CSCA_4289: ribosomal protein L2 [K02886]
* CSCA_4286: ribosomal protein L3 [K02906]
* CSCA_4287: ribosomal protein L4/L1e [K02926]
* CSCA_4298: ribosomal protein L5 [K02931]
* CSCA_4301: ribosomal protein L6 signature 1 [K02933]
* CSCA_4277: ribosomal protein L7/L12 [K02935]
* CSCA_4149: 50S ribosomal protein L4 [K02939]
* CSCA_4276: ribosomal protein L10 [K02864]
* CSCA_4274: ribosomal protein L11 [K02867]
* CSCA_4321: ribosomal protein L13 [K02871]
* CSCA_4296: ribosomal protein L14 [K02874]
* CSCA_4305: ribosomal protein L15 [K02876]
* CSCA_4293: ribosomal protein L16 [K02878]
* CSCA_4316: ribosomal protein L17 [K02879]
* CSCA_4302: ribosomal protein L18 [K02881]
* CSCA_2803: ribosomal protein L19 [K02884]
* CSCA_4755: ribosomal protein L20 [K02887]
* CSCA_4975: hypothetical protein [K02888]
* CSCA_4291: ribosomal protein L22 [K02890]
* CSCA_4288: Ribosomal protein L25/L23 [K02892]
* CSCA_4297: ribosomal protein L24 [K02895]
* CSCA_3774: ribosomal 5S rRNA E-loop binding protein Ctc/L25/TL5 [K02897]
* CSCA_4776: ribosomal 5S rRNA E-loop binding protein Ctc/L25/TL5 [K02897]
* CSCA_4977: ribosomal protein L27 [K02899]
* CSCA_2829: ribosomal protein L28 [K02902]
* CSCA_4294: ribosomal protein L29 [K02904]
* CSCA_4304: ribosomal protein L30 [K02907]
* CSCA_3935: ribosomal protein L31 [K02909]
* CSCA_2817: ribosomal protein L32 [K02911]
* CSCA_4271: ribosomal protein L33 [K02913]
* CSCA_4125: ribosomal protein L34 [K02914]
* CSCA_4754: ribosomal protein L35 [K02916]
* CSCA_4311: ribosomal protein L36 [K02919]
* CSCA_4280: ribosomal protein L7Ae-like protein [K07590]
* CSCA_r006: 16S ribosomal RNA [K01977]
* CSCA_r022: 16S ribosomal RNA [K01977]
* CSCA_r009: 16S ribosomal RNA [K01977]
* CSCA_r019: 16S ribosomal RNA [K01977]
* CSCA_r012: 16S ribosomal RNA [K01977]
* CSCA_r003: 16S ribosomal RNA [K01977]
* CSCA_r018: 16S ribosomal RNA [K01977]
* CSCA_r015: 16S ribosomal RNA [K01977]
* CSCA_r025: 16S ribosomal RNA [K01977]
* CSCA_r002: 23S ribosomal RNA [K01980]
* CSCA_r020: 23S ribosomal RNA [K01980]
* CSCA_r005: 23S ribosomal RNA [K01980]
* CSCA_r021: 5S ribosomal RNA [K01985]
* CSCA_r013: 5S ribosomal RNA [K01985]
* CSCA_r016: 5S ribosomal RNA [K01985]
* CSCA_r007: 5S ribosomal RNA [K01985]
* CSCA_r010: 5S ribosomal RNA [K01985]
* CSCA_r024: 5S ribosomal RNA [K01985]
* CSCA_r001: 5S ribosomal RNA [K01985]
* CSCA_r004: 5S ribosomal RNA [K01985]
* CSCA_r027: 5S ribosomal RNA [K01985]

This pathway is Ribosome - Clostridium scatologenes.
KEGG pathway csq03010
Class: Genetic Information Processing > Translation
